L-fucose degradation in Clostridium amylolyticum

Class: Carbohydrate degradation. Proteins placed by automatic annotation (unreviewed entries).

Sub-pathway: L-lactaldehyde and glycerone phosphate from L-fucose
Step 1 of 3: L-fucose isomerase (EC 5.3.1.25). Genes: fucI (SAMN05444401_2167, A0A1M6GM88)
  L-fucose = L-fuculose [RHEA:17233]
